Organism: Lysobacter dokdonensis DS-58. Proteins placed by automatic annotation (unreviewed entries).

Member: long-chain-acyl-CoA dehydrogenase (EC 1.3.8.8); medium-chain acyl-CoA dehydrogenase (EC 1.3.8.7). Genes: LF41_2022 (A0A0A2WHS2)
  a long-chain 2,3-saturated fatty acyl-CoA + oxidized [electron-transfer flavoprotein] + H(+) = a long-chain (2E)-enoyl-CoA + reduced [electron-transfer flavoprotein] [RHEA:17721]
  a medium-chain 2,3-saturated fatty acyl-CoA + oxidized [electron-transfer flavoprotein] + H(+) = a medium-chain (2E)-enoyl-CoA + reduced [electron-transfer flavoprotein] [RHEA:14477]
Member: 3-hydroxyacyl-CoA dehydrogenase (EC 1.1.1.35). Genes: LF41_181 (A0A0A2WFG4), LF41_99 (A0A0A2X1B1)
  a (3S)-3-hydroxyacyl-CoA + NAD(+) = a 3-oxoacyl-CoA + NADH + H(+) [RHEA:22432]

Pathway: fatty acid beta-oxidation (lipid metabolism) in Lysobacter dokdonensis DS-58.
